Glycolate biosynthesis in Roseovarius gaetbuli

Class: Organic acid metabolism. Proteins placed by automatic annotation (unreviewed entries).

Sub-pathway: glycolate from 2-phosphoglycolate
Step 1 of 1: phosphoglycolate phosphatase (EC 3.1.3.18). Genes: gph_3 (ROG8370_02382, A0A1X6ZJ87)
  2-phosphoglycolate + H2O = glycolate + phosphate [RHEA:14369]
